MapMan bin: Cell wall organisation > lignin > monolignol conjugation and polymerization > p-coumaroyl-CoA:monolignol transferase (PMT)
Species: Eragrostis curvula
Database: MapMan bin assignment (PLAZA 5.0)
Identifier: 21.6.2.1
Parent bin: Cell wall organisation > lignin > monolignol conjugation and polymerization

Genes assigned to this bin (5):
EJB05_34035, EJB05_34574, EJB05_34575, EJB05_34037, EJB05_34576
